Protein homeostasis > ubiquitin-proteasome system > 26S proteasome > 19S regulatory particle > lid subcomplex > regulatory component RPN6
Physcomitrium patens, MapMan bin assignment (MapMan store resource 542)

Identifier: 19.2.5.2.2.3
Parent bin: Protein homeostasis > ubiquitin-proteasome system > 26S proteasome > 19S regulatory particle > lid subcomplex

Genes assigned to this bin (2):
- pp3c3_1240v3.1
- pp3c4_27440v3.1
